Lipoprotein biosynthesis (diacylglyceryl transfer) in Aneurinibacillus migulanus

Class: Protein modification. Proteins placed by automatic annotation (unreviewed entries).

Member: phosphatidylglycerol--prolipoprotein diacylglyceryl transferase (EC 2.5.1.145). Genes: lgt (AF333_03315, A0A0D1W4Z4)
  L-cysteinyl-[prolipoprotein] + a 1,2-diacyl-sn-glycero-3-phospho-(1'-sn-glycerol) = an S-1,2-diacyl-sn-glyceryl-L-cysteinyl-[prolipoprotein] + sn-glycerol 1-phosphate + H(+) [RHEA:56712]
